Organism: Vibrio proteolyticus NBRC 13287. Proteins placed by automatic annotation (unreviewed entries).

Sub-pathway: acetyl-CoA from acetate
Step 1 of 2: acetate kinase (EC 2.7.2.1). Genes: ackA (VPR01S_05_01110, U2ZGN7), ackA (VPR01S_03_00860, U2ZYK1)
  acetate + ATP = acetyl phosphate + ADP [RHEA:11352]
Step 2 of 2: phosphate acetyltransferase (EC 2.3.1.8). Genes: pta (VPR01S_03_00870, U3BHN3)
  acetyl-CoA + phosphate = acetyl phosphate + CoA [RHEA:19521]

Pathway: acetyl-CoA biosynthesis (metabolic intermediate biosynthesis) in Vibrio proteolyticus NBRC 13287.
